Phosphatidylglycerol biosynthesis in Gallionella capsiferriformans ES-2

Class: Phospholipid metabolism. Proteins placed by automatic annotation (unreviewed entries).

Sub-pathway: phosphatidylglycerol from CDP-diacylglycerol
Step 2 of 2: phosphatidylglycerophosphatase (EC 3.1.3.27). Genes: Galf_2340 (D9SJF4)
  a 1,2-diacyl-sn-glycero-3-phospho-(1'-sn-glycero-3'-phosphate) + H2O = a 1,2-diacyl-sn-glycero-3-phospho-(1'-sn-glycerol) + phosphate [RHEA:33751]
